Organism: Dorea formicigenerans ATCC 27755, genome GCF_025150245.1 (Clostridia); 1 of 1 orthologous groups of one pathway present.

- Eda, 2-keto-3-deoxy-6-phosphogluconate aldolase (COG0800; EC 4.1.2.14): NQ560_RS01970 (WP_005338994.1, 212 aa)
  2-dehydro-3-deoxy-6-phospho-D-gluconate = D-glyceraldehyde 3-phosphate + pyruvate

Pathway or system: Entner-Doudoroff pathway.
